One subsystem of EMBL GEMs Mycobacterium iranicum DSM 45541, a genome-scale metabolic model of Mycobacterium iranicum DSM 45541: 4 reactions and 7 genes.
The model file names no subsystems; reactions are grouped by the subsystem or pathway that their identifiers have in BiGG, VMH, KEGG or MetaCyc, so a group may be only a fragment of its pathway.

- H+ + Nicotinamide adenine dinucleotide phosphate - reduced + Succinic semialdehyde ⇌ Gamma-hydroxybutyrate + Nicotinamide adenine dinucleotide phosphate in the cytosol. Gamma-hydroxybutyrate dehydrogenase (NADPH) (EC 1.1.1.-, 1.1.1.), encoded by ACZ02S_RS25495 [WP_024448663_1].
- Butanoyl-CoA ⇌ Isobutyryl-CoA in the cytosol. Isobutyryl-CoA mutase (EC 5.4.99.13), encoded by WP_024448219.1 and WP_085177843.1.
- Myo-Inositol + Nicotinamide adenine dinucleotide → H+ + Nicotinamide adenine dinucleotide - reduced + 2-Inosose in the cytosol. Inositol 2-dehydrogenase (EC 1.1.1.18), encoded by WP_085176665.1 or WP_085176684.1 or ACZ02S_RS19435 [WP_085176688_1].
- Acetoacetate + Succinyl-CoA → Acetoacetyl-CoA + Succinate in the cytosol. 3-oxoacid CoA-transferase (Succinyl-CoA: acetoacetate) (EC 2.8.3.5), encoded by WP_085175870.1.

Subsystem: Central Metabolism